Organism: Noviluteimonas gilva. Proteins placed by automatic annotation (unreviewed entries).

Member: UDP-glucose 4-epimerase (EC 5.1.3.2). Genes: galE (GN331_16055, A0A7C9HPD8)
  UDP-alpha-D-glucose = UDP-alpha-D-galactose [RHEA:22168]

Pathway: galactose metabolism (carbohydrate metabolism) in Noviluteimonas gilva.
